Predicted complex CAMLG-SLC7A14
Organism: Homo sapiens
Complex Portal accession: CPX-12184

Components:
1. CAMLG (Guided entry of tail-anchored proteins factor CAMLG, UniProt P49069)
2. SLC7A14 (Solute carrier family 7 member 14, UniProt Q8TBB6)

hu.MAP: huMAP3_15123.1
Evidence: machine learning method evidence used in automatic assertion (ECO:0008004)